Organism: Trochodendron aralioides
Source: MapMan bin assignment (PLAZA 5.0)

Genes assigned to this bin (3):
- TAR622G0599
- TAR633G2083
- TAR362G0013

MapMan bin: Multi-process regulation > SnRK1-kinase regulatory system > SnRK1 protein kinase complex > regulatory subunit betagamma
Identifier: 27.3.1.4
Parent bin: Multi-process regulation > SnRK1-kinase regulatory system > SnRK1 protein kinase complex
